Fatty acid beta-oxidation in Actinacidiphila guanduensis

Class: Lipid metabolism. Proteins placed by automatic annotation (unreviewed entries).

Member: 3-hydroxyacyl-CoA dehydrogenase (EC 1.1.1.35). Genes: SAMN05216259_108212 (A0A1H0HUS8), SAMN05216259_110236 (A0A1H0KFS5)
  a (3S)-3-hydroxyacyl-CoA + NAD(+) = a 3-oxoacyl-CoA + NADH + H(+) [RHEA:22432]
